# Secondary metabolism

Organism: Cyanidioschyzon merolae
Source: MapMan bin assignment (Mercator4 X4, Ensembl Plants 39)

Secondary metabolism > terpenoids (22):
- CYME_CMA042C (acetyl-CoA acetyltransferase)
- CYME_CMB053C (probable xylulose kinase)
- CYME_CMB062C (isopentenyl-diphosphate delta isomerase)
- CYME_CMF089C (1-deoxyxylulose-5-phosphate synthase)
- CYME_CMG148C (1-deoxy-D-xylulose 5-phosphate reductoisomerase)
- CYME_CMG178C (squalene synthase)
- CYME_CMH115C (2-C-methyl-D-erythritol 4-phosphate cytidylyltransferase)
- CYME_CMH256C (squalene monooxygenase)
- CYME_CMJ009C (cycloartenol synthase)
- CYME_CMJ152C (4-hydroxy-3-methylbut-2-enyl diphosphate reductase)
- CYME_CMK050C (lycopene beta cyclase, chloroplast precursor)
- CYME_CMK058C (geranylgeranyl diphosphate synthase, chloroplast precursor)
- CYME_CMK151C (phytoene desaturase)
- CYME_CML284C (4-hydroxy-3-methylbut-2-en-1-yl diphosphate synthase)
- CYME_CMM166C (phytoene synthase)
- CYME_CMM189C (3-hydroxy-3-methylglutaryl-Coenzyme A synthase, cytoplasmic or mitochondrial)
- CYME_CMM269C (farnesyl-diphosphate synthetase)
- CYME_CMN268C (probable carotenoid cis-trans isomerase, CrtH)
- CYME_CMQ364C (hypothetical protein, conserved)
- CYME_CMS444C (4-(cytidine 5'-diphospho)-2-C-methyl-D-erythritol kinase)
- CYME_CMT061C (zeta-carotene desaturase)
- CYME_CMT435C (2C-methyl-D-erythritol 2,4-cyclodiphosphate synthase)

Secondary metabolism > nitrogen-containing secondary compounds (5):
- CMO094C
- CYME_CMH040C (similar to glutamine amidotransferase class I)
- CYME_CMM229C (3-isopropylmalate dehydrogenase)
- CYME_CMP107C (probable glutamate decarboxylase)
- CYME_CMS078C (3-isopropylmalate dehydratase)

Identifier: 9
Child terms with annotated genes: Secondary metabolism > terpenoids (22); Secondary metabolism > nitrogen-containing secondary compounds (5)
